Glycerolipid metabolism in Manacus vitellinus

Class: Lipid metabolism. Proteins placed by automatic annotation (unreviewed entries).

Member: diacylglycerol kinase (ATP) (EC 2.7.1.107). Genes: N305_09742 (A0A093PRM8), N305_01714 (A0A093RVK4)
  a 1,2-diacyl-sn-glycerol + ATP = a 1,2-diacyl-sn-glycero-3-phosphate + ADP + H(+) [RHEA:10272]
  1,2-di-(9Z-octadecenoyl)-sn-glycerol + ATP = 1,2-di-(9Z-octadecenoyl)-sn-glycero-3-phosphate + ADP + H(+) [RHEA:40327]
Member: diacylglycerol kinase (ATP) (EC 2.7.1.107); ceramide kinase (EC 2.7.1.138); acylglycerol kinase (EC 2.7.1.94). Genes: N305_05630 (A0A093PVS5)
  a 1,2-diacyl-sn-glycerol + ATP = a 1,2-diacyl-sn-glycero-3-phosphate + ADP + H(+) [RHEA:10272]
  1,2-di-(9Z-octadecenoyl)-sn-glycerol + ATP = 1,2-di-(9Z-octadecenoyl)-sn-glycero-3-phosphate + ADP + H(+) [RHEA:40327]
  1-hexadecanoyl-sn-glycerol + ATP = 1-hexadecanoyl-sn-glycero-3-phosphate + ADP + H(+) [RHEA:43308]
  N-(hexanoyl)sphing-4-enine + ATP = N-hexanoylsphing-4-enine 1-phosphate + ADP + H(+) [RHEA:43312]
  2-(5Z,8Z,11Z,14Z-eicosatetraenoyl)-glycerol + ATP = 2-(5Z,8Z,11Z,14Z-eicosatetraenoyl)-sn-glycero-3-phosphate + ADP + H(+) [RHEA:43316]
  an N-acylsphing-4-enine + ATP = an N-acylsphing-4-enine 1-phosphate + ADP + H(+) [RHEA:17929]
  a monoacylglycerol + ATP = a monoacyl-sn-glycero-3-phosphate + ADP + H(+) [RHEA:19293]
  a 2-acylglycerol + ATP = a 2-acyl-sn-glycerol 3-phosphate + ADP + H(+) [RHEA:39847]
  a 1-acyl-sn-glycerol + ATP = a 1-acyl-sn-glycero-3-phosphate + ADP + H(+) [RHEA:33747]
  1-(5Z,8Z,11Z,14Z-eicosatetraenoyl)-sn-glycerol + ATP = 1-(5Z,8Z,11Z,14Z-eicosatetraenoyl)-sn-glycero-3-phosphate + ADP + H(+) [RHEA:43328]
  1-(9Z-octadecenoyl)-sn-glycerol + ATP = 1-(9Z-octadecenoyl)-sn-glycero-3-phosphate + ADP + H(+) [RHEA:41079]
Member: diacylglycerol kinase (ATP) (EC 2.7.1.107). Genes: N305_12397 (A0A093Q286)
  1,2-di-(9Z-octadecenoyl)-sn-glycerol + ATP = 1,2-di-(9Z-octadecenoyl)-sn-glycero-3-phosphate + ADP + H(+) [RHEA:40327]
  a 1,2-diacyl-sn-glycerol + ATP = a 1,2-diacyl-sn-glycero-3-phosphate + ADP + H(+) [RHEA:10272]
Member: diacylglycerol kinase (ATP) (EC 2.7.1.107). Genes: N305_07877 (A0A093PKS0)
  1,2-di-(9Z-octadecenoyl)-sn-glycerol + ATP = 1,2-di-(9Z-octadecenoyl)-sn-glycero-3-phosphate + ADP + H(+) [RHEA:40327]
  a 1,2-diacyl-sn-glycerol + ATP = a 1,2-diacyl-sn-glycero-3-phosphate + ADP + H(+) [RHEA:10272]
  1-octadecanoyl-2-(5Z,8Z,11Z,14Z-eicosatetraenoyl)-sn-glycerol + ATP = 1-octadecanoyl-2-(5Z,8Z,11Z,14Z-eicosatetraenoyl)-sn-glycero-3-phosphate + ADP + H(+) [RHEA:40323]
Member: diacylglycerol kinase (ATP) (EC 2.7.1.107); alkylglycerol kinase (EC 2.7.1.93). Genes: N305_10141 (A0A093PVF5)
  1,2-di-(9Z-octadecenoyl)-sn-glycerol + ATP = 1,2-di-(9Z-octadecenoyl)-sn-glycero-3-phosphate + ADP + H(+) [RHEA:40327]
  a 1,2-diacyl-sn-glycerol + ATP = a 1,2-diacyl-sn-glycero-3-phosphate + ADP + H(+) [RHEA:10272]
  1-octadecanoyl-2-(5Z,8Z,11Z,14Z-eicosatetraenoyl)-sn-glycerol + ATP = 1-octadecanoyl-2-(5Z,8Z,11Z,14Z-eicosatetraenoyl)-sn-glycero-3-phosphate + ADP + H(+) [RHEA:40323]
  1-O-hexadecyl-2-acetyl-sn-glycerol + ATP = 1-O-hexadecyl-2-acetyl-sn-glycero-3-phosphate + ADP + H(+) [RHEA:41676]
  1-O-hexadecyl-sn-glycerol + ATP = 1-O-hexadecyl-sn-glycero-3-phosphate + ADP + H(+) [RHEA:41672]
  1-O-alkyl-2-acyl-sn-glycerol + ATP = 1-O-alkyl-2-acyl-sn-glycero-3-phosphate + ADP + H(+) [RHEA:44072]
  a 1-O-alkyl-sn-glycerol + ATP = a 1-O-alkyl-sn-glycero-3-phosphate + ADP + H(+) [RHEA:16937]
Member: diacylglycerol kinase (ATP) (EC 2.7.1.107). Genes: N305_13019 (A0A093SUM4)
  1,2-di-(9Z-octadecenoyl)-sn-glycerol + ATP = 1,2-di-(9Z-octadecenoyl)-sn-glycero-3-phosphate + ADP + H(+) [RHEA:40327]
  a 1,2-diacyl-sn-glycerol + ATP = a 1,2-diacyl-sn-glycero-3-phosphate + ADP + H(+) [RHEA:10272]
  1-octadecanoyl-2-(5Z,8Z,11Z,14Z-eicosatetraenoyl)-sn-glycerol + ATP = 1-octadecanoyl-2-(5Z,8Z,11Z,14Z-eicosatetraenoyl)-sn-glycero-3-phosphate + ADP + H(+) [RHEA:40323]
  1,2-didecanoyl-sn-glycerol + ATP = 1,2-didecanoyl-sn-glycero-3-phosphate + ADP + H(+) [RHEA:43428]
Member: diacylglycerol kinase (ATP) (EC 2.7.1.107); alkylglycerol kinase (EC 2.7.1.93). Genes: N305_10698 (A0A093S3N5)
  1,2-di-(9Z-octadecenoyl)-sn-glycerol + ATP = 1,2-di-(9Z-octadecenoyl)-sn-glycero-3-phosphate + ADP + H(+) [RHEA:40327]
  a 1,2-diacyl-sn-glycerol + ATP = a 1,2-diacyl-sn-glycero-3-phosphate + ADP + H(+) [RHEA:10272]
  1-octadecanoyl-2-(5Z,8Z,11Z,14Z-eicosatetraenoyl)-sn-glycerol + ATP = 1-octadecanoyl-2-(5Z,8Z,11Z,14Z-eicosatetraenoyl)-sn-glycero-3-phosphate + ADP + H(+) [RHEA:40323]
  1,2-didecanoyl-sn-glycerol + ATP = 1,2-didecanoyl-sn-glycero-3-phosphate + ADP + H(+) [RHEA:43428]
  1-O-alkyl-2-acyl-sn-glycerol + ATP = 1-O-alkyl-2-acyl-sn-glycero-3-phosphate + ADP + H(+) [RHEA:44072]
  1-O-hexadecyl-sn-glycerol + ATP = 1-O-hexadecyl-sn-glycero-3-phosphate + ADP + H(+) [RHEA:41672]
  a 1-O-alkyl-sn-glycerol + ATP = a 1-O-alkyl-sn-glycero-3-phosphate + ADP + H(+) [RHEA:16937]
  1-O-hexadecyl-2-acetyl-sn-glycerol + ATP = 1-O-hexadecyl-2-acetyl-sn-glycero-3-phosphate + ADP + H(+) [RHEA:41676]
  1-O-hexadecyl-2-(9Z-octadecenoyl)-sn-glycerol + ATP = 1-O-hexadecyl-2-(9Z-octadecenoyl)-sn-glycero-3-phosphate + ADP + H(+) [RHEA:40407]
  1-O-hexadecyl-2-(5Z,8Z,11Z,14Z-eicosatetraenoyl)-sn-glycerol + ATP = 1-O-hexadecyl-2-(5Z,8Z,11Z,14Z-eicosatetraenoyl)-sn-glycero-3-phosphate + ADP + H(+) [RHEA:40403]
  1-hexadecanoyl-2-(9Z-octadecenoyl)-sn-glycerol + ATP = 1-hexadecanoyl-2-(9Z-octadecenoyl)-sn-glycero-3-phosphate + ADP + H(+) [RHEA:43416]
  1-hexadecanoyl-2-(5Z,8Z,11Z,14Z-eicosatetraenoyl)-sn-glycerol + ATP = 1-hexadecanoyl-2-(5Z,8Z,11Z,14Z-eicosatetraenoyl)-sn-glycero-3-phosphate + ADP + H(+) [RHEA:40335]
  1,2-di-(5Z,8Z,11Z,14Z)-eicosatetraenoyl-sn-glycerol + ATP = 1,2-di-(5Z,8Z,11Z,14Z)-eicosatetraenoyl-sn-glycero-3-phosphate + ADP + H(+) [RHEA:40351]
  1-eicosanoyl-2-(5Z,8Z,11Z,14Z)-eicosatetraenoyl-sn-glycerol + ATP = 1-eicosanoyl-2-(5Z,8Z,11Z,14Z)-eicosatetraenoyl-sn-glycero-3-phosphate + ADP + H(+) [RHEA:40331]
  1-octadecanoyl-2-(4Z,7Z,10Z,13Z,16Z,19Z-docosahexaenoyl)-sn-glycerol + ATP = 1-octadecanoyl-2-(4Z,7Z,10Z,13Z,16Z,19Z-docosahexaenoyl)-sn-glycero-3-phosphate + ADP + H(+) [RHEA:40359]
  1-octadecanoyl-2-(9Z-octadecenoyl)-sn-glycerol + ATP = 1-octadecanoyl-2-(9Z-octadecenoyl)-sn-glycero-3-phosphate + ADP + H(+) [RHEA:43424]
  1-(9Z-octadecenoyl)-2-hexadecanoyl-sn-glycerol + ATP = 1-(9Z)-octadecenoyl-2-hexadecanoyl-sn-glycero-3-phosphate + ADP + H(+) [RHEA:43420]
  1,2-ditetradecanoyl-sn-glycerol + ATP = 1,2-ditetradecanoyl-sn-glycero-3-phosphate + ADP + H(+) [RHEA:43444]
